Organism: Haplochromis burtoni. Proteins placed by automatic annotation (unreviewed entries).

Member: phosphatidylinositol-4,5-bisphosphate 3-kinase (EC 2.7.1.153). Genes: ENSHBUG00000016341.1 (A0A3Q2VRF8), ENSHBUG00000021564.1 (A0A3Q2W4C5)
  a 1,2-diacyl-sn-glycero-3-phospho-(1D-myo-inositol-4,5-bisphosphate) + ATP = a 1,2-diacyl-sn-glycero-3-phospho-(1D-myo-inositol-3,4,5-trisphosphate) + ADP + H(+) [RHEA:21292]
Member: phosphatidylinositol-4,5-bisphosphate 3-kinase (EC 2.7.1.153); non-specific serine/threonine protein kinase (EC 2.7.11.1); phosphatidylinositol 3-kinase (EC 2.7.1.137); phosphatidylinositol-4-phosphate 3-kinase (EC 2.7.1.154). Genes: ENSHBUG00000016341.1 (A0A3Q2WVF3)
  a 1,2-diacyl-sn-glycero-3-phospho-(1D-myo-inositol-4,5-bisphosphate) + ATP = a 1,2-diacyl-sn-glycero-3-phospho-(1D-myo-inositol-3,4,5-trisphosphate) + ADP + H(+) [RHEA:21292]
  L-seryl-[protein] + ATP = O-phospho-L-seryl-[protein] + ADP + H(+) [RHEA:17989]
  a 1,2-diacyl-sn-glycero-3-phospho-(1D-myo-inositol) + ATP = a 1,2-diacyl-sn-glycero-3-phospho-(1D-myo-inositol-3-phosphate) + ADP + H(+) [RHEA:12709]
  a 1,2-diacyl-sn-glycero-3-phospho-(1D-myo-inositol 4-phosphate) + ATP = a 1,2-diacyl-sn-glycero-3-phospho-(1D-myo-inositol-3,4-bisphosphate) + ADP + H(+) [RHEA:18373]
Member: phosphatidylinositol-4,5-bisphosphate 3-kinase (EC 2.7.1.153); non-specific serine/threonine protein kinase (EC 2.7.11.1); phosphatidylinositol 3-kinase (EC 2.7.1.137). Genes: ENSHBUG00000004357.1 (A0A3Q2UY85), ENSHBUG00000017883.1 (A0A3Q2WZ54)
  a 1,2-diacyl-sn-glycero-3-phospho-(1D-myo-inositol-4,5-bisphosphate) + ATP = a 1,2-diacyl-sn-glycero-3-phospho-(1D-myo-inositol-3,4,5-trisphosphate) + ADP + H(+) [RHEA:21292]
  L-seryl-[protein] + ATP = O-phospho-L-seryl-[protein] + ADP + H(+) [RHEA:17989]
  1-octadecanoyl-2-(5Z,8Z,11Z,14Z)-eicosatetraenoyl-sn-glycero-3-phospho-1D-myo-inositol 4,5-bisphosphate + ATP = 1-octadecanoyl-2-(5Z,8Z,11Z,14Z-eicosatetraenoyl)-sn-glycero-3-phospho-(1D-myo-inositol 3,4,5-triphosphate) + ADP + H(+) [RHEA:43396]
  a 1,2-diacyl-sn-glycero-3-phospho-(1D-myo-inositol) + ATP = a 1,2-diacyl-sn-glycero-3-phospho-(1D-myo-inositol-3-phosphate) + ADP + H(+) [RHEA:12709]
  1,2-dioctanoyl-sn-glycero-3-phospho-(1D-myo-inositol-4,5-bisphosphate) + ATP = 1,2-dioctanoyl-sn-glycero-3-phospho-(1D-myo-inositol-3,4,5-trisphosphate) + ADP + H(+) [RHEA:55632]
Member: phosphatidylinositol-4,5-bisphosphate 3-kinase (EC 2.7.1.153). Genes: ENSHBUG00000021177.1 (A0A3Q2W2T5), ENSHBUG00000023142.1 (A0A3Q2WG94)
  a 1,2-diacyl-sn-glycero-3-phospho-(1D-myo-inositol-4,5-bisphosphate) + ATP = a 1,2-diacyl-sn-glycero-3-phospho-(1D-myo-inositol-3,4,5-trisphosphate) + ADP + H(+) [RHEA:21292]
  1-octadecanoyl-2-(5Z,8Z,11Z,14Z)-eicosatetraenoyl-sn-glycero-3-phospho-1D-myo-inositol 4,5-bisphosphate + ATP = 1-octadecanoyl-2-(5Z,8Z,11Z,14Z-eicosatetraenoyl)-sn-glycero-3-phospho-(1D-myo-inositol 3,4,5-triphosphate) + ADP + H(+) [RHEA:43396]

Pathway: phosphatidylinositol phosphate biosynthesis (phospholipid metabolism) in Haplochromis burtoni.
